A KEGG organism pathway
Organism: Cupriavidus metallidurans (Prokaryotes > Bacteria > Betaproteobacteria > Cupriavidus)
The steps and any description are KEGG's general ones. This genome's genes are matched to them by orthology.

Reaction sequence 1 (genes listed for only part of it):
(1) D-Erythrose 4-phosphate <=> 4-Phospho-D-erythronate. Reaction R01825. No gene is listed for this step.
(2) 4-Phospho-D-erythronate <=> 2-Oxo-3-hydroxy-4-phosphobutanoate. Reaction R04210. No gene is listed for this step.
(3) 2-Oxo-3-hydroxy-4-phosphobutanoate <=> O-Phospho-4-hydroxy-L-threonine. O-Phospho-4-hydroxy-L-threonine + 2-Oxoglutarate <=> 2-Oxo-3-hydroxy-4-phosphobutanoate + L-Glutamate (R05085, EC 2.6.1.52). Catalysed by phosphoserine aminotransferase: serC (Rmet_0715).
(4) O-Phospho-4-hydroxy-L-threonine => 2-Amino-3-oxo-4-phosphonooxybutyrate. O-Phospho-4-hydroxy-L-threonine + NAD+ <=> 2-Amino-3-oxo-4-phosphonooxybutyrate + NADH + H+ (R05681, EC 1.1.1.262). Catalysed by 4-hydroxythreonine-4-phosphate dehydrogenase: pdxA (Rmet_0438).
(5) 2-Amino-3-oxo-4-phosphonooxybutyrate => 3-Amino-2-oxopropyl phosphate. 2-Amino-3-oxo-4-phosphonooxybutyrate <=> 3-Amino-2-oxopropyl phosphate + CO2 (R07406, EC 1.1.1.262). Catalysed by 4-hydroxythreonine-4-phosphate dehydrogenase: pdxA.
(6) 3-Amino-2-oxopropyl phosphate => Pyridoxine phosphate. 3-Amino-2-oxopropyl phosphate + 1-Deoxy-D-xylulose 5-phosphate <=> Pyridoxine phosphate + Orthophosphate + 2 H2O (R05838, EC 2.6.99.2). Catalysed by pyridoxine 5-phosphate synthase: pdxJ (Rmet_2415).
(7) Pyridoxine phosphate => Pyridoxal phosphate. Pyridoxine phosphate + Oxygen <=> Hydrogen peroxide + Pyridoxal phosphate (R00278, EC 1.4.3.5). Catalysed by pyridoxamine 5'-phosphate oxidase: pdxH (Rmet_2642).

Further reactions:
  O-Phospho-4-hydroxy-L-threonine => 4-Hydroxy-L-threonine. O-Phospho-4-hydroxy-L-threonine + H2O <=> 4-Hydroxy-L-threonine + Orthophosphate (R05086, EC 4.2.3.1). Catalysed by threonine synthase: thrC (Rmet_1965).
  Pyridoxal => Pyridoxal phosphate. ATP + Pyridoxal <=> ADP + Pyridoxal phosphate (R00174, EC 2.7.1.35). Catalysed by pyridoxine kinase: pdxK (Rmet_4114).
  Pyridoxine <=> Pyridoxal. Pyridoxine + Oxygen <=> Pyridoxal + Hydrogen peroxide (R01711, EC 1.4.3.5). Catalysed by pyridoxamine 5'-phosphate oxidase: pdxH.
  Pyridoxine => Pyridoxine phosphate. ATP + Pyridoxine <=> ADP + Pyridoxine phosphate (R01909, EC 2.7.1.35). Catalysed by pyridoxine kinase: pdxK.
  Pyridoxamine phosphate => Pyridoxal phosphate. Pyridoxamine phosphate + H2O + Oxygen <=> Pyridoxal phosphate + Ammonia + Hydrogen peroxide (R00277, EC 1.4.3.5). Catalysed by pyridoxamine 5'-phosphate oxidase: pdxH.
  Pyridoxamine <=> Pyridoxal. Pyridoxamine + H2O + Oxygen <=> Pyridoxal + Ammonia + Hydrogen peroxide (R01710, EC 1.4.3.5). Catalysed by pyridoxamine 5'-phosphate oxidase: pdxH.
  Pyridoxamine => Pyridoxamine phosphate. ATP + Pyridoxamine <=> ADP + Pyridoxamine phosphate (R02493, EC 2.7.1.35). Catalysed by pyridoxine kinase: pdxK.

The pathway described above: Vitamin B6 metabolism - Cupriavidus metallidurans
KEGG pathway rme00750
Class: Metabolism > Metabolism of cofactors and vitamins
